One subsystem of 2736605.3 (emmamglass/ProbioticsAndWomensHealth), a genome-scale metabolic model of Microbacterium tenebrionis: 10 reactions and 14 genes.
The model file names no subsystems; reactions are grouped by the subsystem or pathway that their identifiers have in BiGG, VMH, KEGG or MetaCyc, so a group may be only a fragment of its pathway.
Identifiers like mix:AB663_000277 are KEGG genes, often of other species, which seem to stand in for this genome's matching genes.

1. 3-Hydroxy-L-kynurenine hydrolase, EC 3.7.1.3
   3-Hydroxy-L-kynurenine + H2O -> 3-Hydroxyanthranilate + L-Alanine + H+  (cytosol)
   Genes: mix:AB663_000277 or geh:HYN69_07135

2. Hydorogen-peroxide:hydrogen-peroxide oxidoreductase, EC 1.11.1.21, 1.11.1.6
   4 O2 + 2 3-Hydroxyanthranilate -> 2 O2- + Cinnavalininate + 2 H2O2 + 2 H+  (cytosol)
   Genes: sge:DWG14_01693 or hda:BB347_06100 or mfol:DXT68_16380 or rsa:RSal33209_0845

3. L-Kynurenine hydrolase, EC 3.7.1.3
   L-Kynurenine + H2O -> Anthranilate + L-Alanine + H+  (cytosol)
   Genes: mix:AB663_000277 or geh:HYN69_07135

4. L-tryptophan:oxygen 2,3-oxidoreductase (decyclizing), EC 1.13.11.11, 1.13.11.52
   L-Tryptophan + O2 -> N-Formylkynurenine  (cytosol)
   Genes: mix:AB663_000275

5. Formylkynurenine hydrolase, EC 3.7.1.3
   N-Formylkynurenine + H2O -> Formylanthranilate + L-Alanine + H+  (cytosol)
   Genes: mix:AB663_000277 or geh:HYN69_07135

6. Indole Acetamide Hydrolase, EC 3.5.1.4
   Indole-3-acetamide + H2O -> Indoleacetate + NH3  (cytosol)
   Genes: mts:MTES_0424 or rtr:RTCIAT899_PC01260 or lagg:B0E33_10030

7. Indole-3-acetaldehyde:NAD+ oxidoreductase, EC 1.2.1.3
   Indoleacetaldehyde + H2O + NAD <-> NADH + 2 H+ + Indoleacetate  (cytosol)
   Genes: artp:E5206_02555

8. 2-Aminomuconate Aminohydrolase, EC 3.5.99.5
   o-Aminomuconate + H2O -> 4-Oxalocrotonate + NH3  (cytosol)
   Genes: sufl:FIL70_14010 or wma:WM2015_1462

9. 2-Oxoadipate Dehydrogenase Complex, EC 1.2.4.2, 1.8.1.4, 2.3.1.61
   NAD + CoA + 2-Oxoadipate <-> NADH + CO2 + Glutaryl-CoA  (cytosol)
   Genes: micr:BMW26_06285

10. 5-Hydroxyindoleacetaldehyde:NAD+ oxidoreductase, EC 1.2.1.3
   5-Hydroxyindoleacetaldehyde + H2O + NAD <-> 5-Hydroxyindoleacetate + NADH + 2 H+  (cytosol)
   Genes: artp:E5206_02555

Subsystem: Tryptophan metabolism